dTDP-β-L-rhamnose biosynthesis

Organism: Bifidobacterium breve 689b
Source: Bifidobacterium_breve_689b_PGDB PathoLogic 1.0 (computationally predicted pathway/genome database)

Steps:
1. D-glucopyranose 6-phosphate <=> α-D-glucopyranose 1-phosphate (EC 5.4.2.2; PHOSPHOGLUCMUT-RXN)
   enzyme: Phosphoglucomutase, encoded by pgm (KFKCNJGC_01654)
2. dTTP + α-D-glucopyranose 1-phosphate + H+ => dTDP-α-D-glucose + diphosphate (EC 2.7.7.24; DTDPGLUCOSEPP-RXN)
   enzyme: Glucose-1-phosphate thymidylyltransferase 1, encoded by rfbA (KFKCNJGC_01873)
3. dTDP-α-D-glucose => H2O + dTDP-4-dehydro-6-deoxy-α-D-glucopyranose (EC 4.2.1.46; DTDPGLUCDEHYDRAT-RXN)
   enzyme: dTDP-glucose 4,6-dehydratase, encoded by rmlB (KFKCNJGC_01875)
4. dTDP-4-dehydro-6-deoxy-α-D-glucopyranose => dTDP-4-dehydro-β-L-rhamnose (EC 5.1.3.13; DTDPDEHYDRHAMEPIM-RXN)
   enzyme: putative dTDP-4-dehydrorhamnose 3,5-epimerase, encoded by rfbC (KFKCNJGC_01874)
5. dTDP-4-dehydro-β-L-rhamnose + NADPH + H+ => dTDP-β-L-rhamnose + NADP+ (EC 1.1.1.133; DTDPDEHYRHAMREDUCT-RXN)
   no enzyme is linked to this step in the database

Genes (4): pgm, rfbA, rmlB, rfbC

Identifier: DTDPRHAMSYN-PWY
Pathway class: dTDP-sugar Biosynthesis
Evidence: computational
